EMBL GEMs Lentibacillus persicus DSM 22530: Pentose phosphate pathway
Organism: Lentibacillus persicus DSM 22530
10 reactions and 10 genes.
The model file names no subsystems; reactions are grouped by the subsystem or pathway that their identifiers have in BiGG, VMH, KEGG or MetaCyc, so a group may be only a fragment of its pathway.

- 2-Dehydro-3-deoxy-D-gluconate 6-phosphate => Glyceraldehyde 3-phosphate + Pyruvate in the cytosol. 2-dehydro-3-deoxy-phosphogluconate aldolase (EC 4.1.2.55), encoded by WP_090084437.1 or WP_090086378.1.
- Glyceraldehyde 3-phosphate + Sedoheptulose 7-phosphate <=> D-Erythrose 4-phosphate + D-Fructose 6-phosphate in the cytosol. Transaldolase (EC 2.2.1.2), encoded by WP_090085648.1.
- D-Erythrose 4-phosphate + D-Xylulose 5-phosphate <=> D-Fructose 6-phosphate + Glyceraldehyde 3-phosphate in the cytosol. Transketolase (EC 2.2.1.1), encoded by WP_090083317.1.
- Alpha-D-Ribose 5-phosphate + D-Xylulose 5-phosphate <=> Glyceraldehyde 3-phosphate + Sedoheptulose 7-phosphate in the cytosol. Transketolase (EC 2.2.1.1), encoded by WP_090083317.1.
- ATP + Sedoheptulose 7-phosphate => ADP + H+ + Sedoheptulose 1,7-bisphosphate in the cytosol. Phosphofructokinase (s7p) (EC 2.7.1.11), encoded by WP_090087132.1.
- H2O + Sedoheptulose 1,7-bisphosphate => Phosphate + Sedoheptulose 7-phosphate in the cytosol. Sedoheptulose-bisphosphatase (EC 3.1.3.37), encoded by WP_090085653.1.
- D-Glucose 6-phosphate <=> Beta D glucose 6 phosphate in the cytosol. Glucose 6 phosphate isomerase (EC 5.3.1.9), encoded by WP_090084661.1.
- 6-Phospho-D-gluconate + NADP+ => CO2 + NADPH + D-Ribulose 5-phosphate in the cytosol. Phosphogluconate dehydrogenase (EC 1.1.1.44), encoded by WP_090084429.1.
- D-Ribulose 5-phosphate <=> D-Xylulose 5-phosphate in the cytosol. Ribulose 5-phosphate 3-epimerase (EC 5.1.3.1), encoded by WP_090083646.1.
- Alpha-D-Ribose 5-phosphate <=> D-Ribulose 5-phosphate in the cytosol. Ribose-5-phosphate isomerase (EC 5.3.1.6), encoded by WP_090086448.1.

Genes: WP_090084437.1, WP_090086378.1, WP_090084661.1, WP_090084429.1, WP_090087132.1, WP_090083646.1, WP_090086448.1, WP_090085653.1, WP_090085648.1, WP_090083317.1